A KEGG organism pathway
Organism: Vibrio qinghaiensis (Prokaryotes > Bacteria > other Gammaproteobacteria > Vibrio)
Genes are placed on KEGG's reference pathway by orthology. The organism may not use every step.

## Genes
- CCZ37_06965: 3'-5' exonuclease [K02342; EC 2.7.7.7]
- CCZ37_09775: DNA polymerase III subunit epsilon [K02342; EC 2.7.7.7]
- CCZ37_12100: DNA polymerase III subunit epsilon [K02342; EC 2.7.7.7]
- CCZ37_09835: DNA polymerase III subunit alpha [K02337; EC 2.7.7.7]
- CCZ37_08330: DNA polymerase III subunit gamma/tau [K02343; EC 2.7.7.7]
- holB (CCZ37_08700): DNA polymerase III subunit delta' [K02341; EC 2.7.7.7]
- CCZ37_04025: DNA polymerase III subunit delta [K02340; EC 2.7.7.7]
- CCZ37_02885: DNA polymerase III subunit psi [K02344; EC 2.7.7.7]
- CCZ37_11040: DNA polymerase III subunit chi [K02339; EC 2.7.7.7]
- CCZ37_00015: DNA polymerase III subunit beta [K02338; EC 2.7.7.7]
- CCZ37_01285: replicative DNA helicase [K02314; EC 5.6.2.3]
- CCZ37_02125: DNA primase [K02316; EC 2.7.7.101]
- CCZ37_01475: single-stranded DNA-binding protein [K03111]
- CCZ37_09780: ribonuclease HI [K03469; EC 3.1.26.4]
- CCZ37_09840: ribonuclease HII [K03470; EC 3.1.26.4]
- CCZ37_12975: DNA polymerase I [K02335; EC 2.7.7.7]
- CCZ37_04105: DNA ligase (NAD(+)) LigA [K01972; EC 6.5.1.2]

Name of this pathway: DNA replication - Vibrio qinghaiensis
KEGG pathway vqi03030
Class: Genetic Information Processing > Replication and repair

A complex network of interacting proteins and enzymes is required for DNA replication. Generally, DNA replication follows a multistep enzymatic pathway. At the DNA replication fork, a DNA helicase (DnaB or MCM complex) precedes the DNA synthetic machinery and unwinds the duplex parental DNA in cooperation with the SSB or RPA. On the leading strand, replication occurs continuously in a 5 to 3 direction, whereas on the lagging strand, DNA replication occurs discontinuously by synthesis and joining of short Okazaki fragments. In prokaryotes, the leading strand replication apparatus consists of a DNA polymerase (pol III core), a sliding clamp (beta), and a clamp loader (gamma delta complex). The DNA primase (DnaG) is needed to form RNA primers. Normally, during replication of the lagging-strand DNA template, an RNA primer is removed either by an RNase H or by the 5 to 3 exonuclease activity of DNA pol I, and the DNA ligase joins the Okazaki fragments. In eukaryotes, three DNA polymerases (alpha, delta, and epsilon) have been identified. DNA primase forms a permanent complex with DNA polymerase alpha. PCNA and RFC function as a clamp and a clamp loader. FEN 1 and RNase H1 remove the RNA from the Okazaki fragments and DNA ligase I joins the DNA.
